Organism: Leifsonia tongyongensis. Proteins placed by automatic annotation (unreviewed entries).

Sub-pathway: dUMP from dCTP
Step 1 of 1: dCTP deaminase (dUMP-forming) (EC 3.5.4.30). Genes: dcd (G3T36_03535, A0A6L9XUF7)
  dCTP + 2 H2O = dUMP + NH4(+) + diphosphate [RHEA:19205]

Sub-pathway: dUMP from dCTP (dUTP route)
Step 2 of 2: dUTP diphosphatase (EC 3.6.1.23). Genes: dut (G3T36_10820, A0A6L9XYM5)
  dUTP + H2O = dUMP + diphosphate + H(+) [RHEA:10248]

Pathway: dUMP biosynthesis (pyrimidine metabolism) in Leifsonia tongyongensis.
